Organism: Zoysia japonica ssp. nagirizaki
Source: MapMan bin assignment (PLAZA 5.0)

Genes assigned to this bin (2):
- Zjn_sc00192.1.g00170.1.sm.mkhc
- Zjn_sc00096.1.g01310.1.sm.mkhc

MapMan bin: RNA processing > pre-mRNA splicing > U2-type-intron-specific major spliceosome > U2 small nuclear ribonucleoprotein particle (snRNP) > U2AF pre-RNA splicing auxiliary factor heterodimer > large subunit U2AF2/U2AF65
Identifier: 16.2.1.2.11.2
Parent bin: RNA processing > pre-mRNA splicing > U2-type-intron-specific major spliceosome > U2 small nuclear ribonucleoprotein particle (snRNP) > U2AF pre-RNA splicing auxiliary factor heterodimer
